ANKRD22
Organism: Homo sapiens
Evidence: text mining, prediction, high-throughput screens or automatic expansion of pathway diagrams; not curated as such by hand
Identifier: Q5VYY1
Protein name: Ankyrin repeat domain-containing protein 22

Text-mined or predicted regulation:
Transcription factors without a cited paper, each regulates transcription of ANKRD22: CTCF, ETS1, RUNX1, STAT1, TFAP2C [PAZAR, DoRothEA confidence D]; FOXA1 [ENCODE-proximal, PAZAR, DoRothEA confidence D]; PPARG [ReMap, DoRothEA confidence D]